9627 (GEMsforTrophicLevels): Phosphatidylinositol phosphate metabolism
Organism: Vulpes vulpes
18 reactions and 24 genes.

1. M4B Phosphoethanolaminyl Transferase, Endoplasmic Reticulum (M4BET2er)
   mem2emgacpail heparan sulfate + PE-LD pool -> 1,2-diacylglycerol-LD-PE pool + Mannosyl-3-(Phosphoethanolaminyl-Mannosyl)-Glucosaminyl-Acylphosphatidylinositol (M4A))  (endoplasmic reticulum)
   Genes: PIGF and PIGG
   Evidence: PMID 15208306, 15632136

2. M4A Transamidase, Endoplasmic Reticulum (M4ATAer), EC 1.4.3.14
   glycophosphatidylinositol-(GPI)-anchored-protein-precursor + Mannosyl-3-(Phosphoethanolaminyl-Mannosyl)-Glucosaminyl-Acylphosphatidylinositol (M4A)) -> gpi_sig + Mannosyl-3-(Phosphoethanolaminyl-Mannosyl)-Glucosaminyl-Acylphosphatidylinositol-Protein (M4A)  (endoplasmic reticulum)
   Genes: PIGU and GPAA1 and PIGS and PIGK
   Evidence: PMID 10727241, 11483512, 12802054, 15208306, 9356492, 9468317

3. Phosphatidylinositol-3,4-Bisphosphate 4-Phosphatase (RE1447N), EC 3.1.3.66
   H2O + phosphatidylinositol-4,5-bisphosphate <-> 1-phosphatidyl-1D-myo-inositol-5-phosphate + Pi  (nucleus)
   Evidence: PMID 11756679, 7556092, 7567999, 9295334, 9356448

4. Phosphatidylinositol-3,4,5-Trisphosphate 3-Phosphatase (RE1448N), EC 3.1.3.67
   1-phosphatidyl-1D-myo-inositol-5-phosphate + H2O -> PI pool + Pi  (nucleus)
   Evidence: PMID 7556092, 9367831

5. Phosphatidylinositol 3-Kinase (RE2973N), EC 2.7.1.137
   1-phosphatidyl-1D-myo-inositol-5-phosphate + ATP -> ADP + H+ + phosphatidylinositol-3,5-bisphosphate  (nucleus)
   Genes: (PIK3C2B and PIK3C2A) or PIK3C2G
   Evidence: PMID 10358929, 11493657, 9043658, 9211928

6. 1-Phosphatidylinositol 4-Kinase (RE2972G), EC 2.7.1.67
   1-phosphatidyl-1D-myo-inositol-5-phosphate + ATP -> ADP + H+ + phosphatidylinositol-4,5-bisphosphate  (Golgi apparatus)
   Genes: PI4KB or PI4KA
   Evidence: PMID 10358929, 11493657, 7961848, 9211928

7. Phosphatidylinositol 3-Kinase (RE2972R), EC 2.7.1.137
   1-phosphatidyl-1D-myo-inositol-5-phosphate + ATP -> ADP + H+ + phosphatidylinositol-4,5-bisphosphate  (endoplasmic reticulum)
   Genes: PI4KB or PI4KA
   Evidence: PMID 10358929, 11493657, 9043658, 9211928

8. 1-Phosphatidylinositol-4-Phosphate 5-Kinase (RE2974G), EC 2.7.1.68
   ATP + 1-phosphatidyl-1D-myo-inositol-3-phosphate -> ADP + H+ + phosphatidylinositol-3,5-bisphosphate  (Golgi apparatus)
   Genes: PIP5K1C or PIP5K1B or PIP5K1A
   Evidence: PMID 10231032, 10358929, 11493657, 9211928

9. 1-Phosphatidylinositol-4-Phosphate 5-Kinase (RE1957G), EC 2.7.1.68
   ATP + phosphatidylinositol-3,5-bisphosphate -> ADP + H+ + phosphatidylinositol-3,4,5-trisphosphate  (Golgi apparatus)
   Genes: PIP5K1C or PIP5K1B or PIP5K1A
   Evidence: PMID 10231032, 10358929, 11493657, 9211928

10. 1-Phosphatidylinositol-4-Phosphate 5-Kinase (RE2974N), EC 2.7.1.68
   1-phosphatidyl-1D-myo-inositol-3-phosphate + ATP -> ADP + H+ + phosphatidylinositol-3,5-bisphosphate  (nucleus)
   Evidence: PMID 10231032, 10358929, 11493657, 9211928

11. 1-Phosphatidylinositol-4-Phosphate 5-Kinase (RE2974R), EC 2.7.1.68
   1-phosphatidyl-1D-myo-inositol-3-phosphate + ATP -> ADP + H+ + phosphatidylinositol-3,5-bisphosphate  (endoplasmic reticulum)
   Genes: PIP4K2B or PIP4K2A or PIP4K2C or ENSVVUG00000020702
   Evidence: PMID 10231032, 10358929, 11493657, 9211928

12. 1-Phosphatidylinositol-4-Phosphate 5-Kinase (RE1957R), EC 2.7.1.68
   ATP + phosphatidylinositol-3,5-bisphosphate -> ADP + H+ + phosphatidylinositol-3,4,5-trisphosphate  (endoplasmic reticulum)
   Genes: PIP4K2B or PIP4K2A or PIP4K2C or ENSVVUG00000020702
   Evidence: PMID 10231032, 10358929, 11493657, 9211928

13. Phosphatidylinositol-3,4,5-Trisphosphate 3-Phosphatase (RE3268R), EC 3.1.3.67
   H2O + phosphatidylinositol-3,4,5-trisphosphate <-> phosphatidylinositol-3,5-bisphosphate + Pi  (endoplasmic reticulum)
   Genes: ENSVVUG00000026760
   Evidence: PMID 7556092

14. Phospholipase D (RE3273C), EC 3.1.4.4
   H2O + PI pool -> H+ + inositol + phosphatidate-LD-PI pool  (cytosol)
   Genes: ENSVVUG00000027499 or ENSVVUG00000027501 or ENSVVUG00000027502
   Evidence: PMID 3135804

15. Phospholipase D (RE3273G), EC 3.1.4.4
   H2O + PI pool -> H+ + inositol + phosphatidate-LD-PI pool  (Golgi apparatus)
   Genes: PLD1
   Evidence: PMID 3135804

16. Phospholipase D (RE3273R), EC 3.1.4.4
   H2O + PI pool -> H+ + inositol + phosphatidate-LD-PI pool  (endoplasmic reticulum)
   Genes: PLD1
   Evidence: PMID 3135804

17. Phosphatidylinositol-3,4-Bisphosphate 4-Phosphatase (RE1447M), EC 3.1.3.66
   H2O + phosphatidylinositol-4,5-bisphosphate <-> Pi + 1-phosphatidyl-1D-myo-inositol-5-phosphate  (mitochondria)
   Genes: OXSM
   Evidence: PMID 11756679, 7556092, 7567999, 9295334, 9356448

18. 1-Phosphatidylinositol 4-Kinase (RE2972M), EC 2.7.1.67
   ATP + 1-phosphatidyl-1D-myo-inositol-5-phosphate -> ADP + H+ + phosphatidylinositol-4,5-bisphosphate  (mitochondria)
   Genes: PI4KB or PI4KA
   Evidence: PMID 10358929, 11493657, 7961848, 9211928